Organism: Blautia wexlerae. Proteins placed by automatic annotation (unreviewed entries).

Sub-pathway: D-alanine from L-alanine
Step 1 of 1: alanine racemase (EC 5.1.1.1). Genes: alr (BWLFYP14_01463, A0A564WS71)
  L-alanine = D-alanine [RHEA:20249]

Pathway: D-alanine biosynthesis (amino-acid biosynthesis) in Blautia wexlerae.
